Pathway: Protein processing in endoplasmic reticulum - Turicibacter sanguinis
KEGG pathway tsg04141
Organism: Turicibacter sanguinis (Prokaryotes > Bacteria > other Bacillota > Turicibacter)
Derived from the reference map by orthology, which does not show that the pathway is active here.
Class: Genetic Information Processing > Folding, sorting and degradation

[Genes]
htpG (HLK68_11025): molecular chaperone HtpG [K04079]
HLK68_09220: Hsp20/alpha crystallin family protein [K13993]
